MapMan bin: Cell cycle organisation > mitosis and meiosis > sister chromatid separation > cohesin dissociation > separase (ESP1)
Species: Marchantia polymorpha
Database: MapMan bin assignment (PLAZA 5.0)
Identifier: 13.3.4.4.3
Parent bin: Cell cycle organisation > mitosis and meiosis > sister chromatid separation > cohesin dissociation

Genes assigned to this bin (1):
- Mapoly0118s0005
